Organism: Chondromyces crocatus. Proteins placed by automatic annotation (unreviewed entries).

Member: tRNA (guanine(46)-N(7))-methyltransferase (EC 2.1.1.33). Genes: trmB (CMC5_018470, A0A0K1EA15)
  guanosine(46) in tRNA + S-adenosyl-L-methionine = N(7)-methylguanosine(46) in tRNA + S-adenosyl-L-homocysteine [RHEA:42708]

Pathway: N(7)-methylguanine-tRNA biosynthesis (trna modification) in Chondromyces crocatus.
